Pathway: Porphyrin metabolism - Rhodoferax sp. WC2427
KEGG pathway rhof00860
Organism: Rhodoferax sp. WC2427 (Prokaryotes > Bacteria > Betaproteobacteria > Rhodoferax)
Derived from the reference map by orthology, which does not show that the pathway is active here.
Class: Metabolism > Metabolism of cofactors and vitamins

[Heme biosynthesis, plants and bacteria, glutamate => heme (module M00121, complete in this genome)]
1) L-Glutamate => L-Glutamyl-tRNA(Glu). tRNA(Glu) + L-Glutamate + ATP <=> L-Glutamyl-tRNA(Glu) + Diphosphate + AMP (R05578, EC 6.1.1.17). Catalysed by glutamyl-tRNA synthetase: gltX (AB3G31_04065).
2) L-Glutamyl-tRNA(Glu) => (S)-4-Amino-5-oxopentanoate. L-Glutamyl-tRNA(Glu) + NADPH + H+ <=> (S)-4-Amino-5-oxopentanoate + tRNA(Glu) + NADP+ (R04109, EC 1.2.1.70). Catalysed by glutamyl-tRNA reductase: hemA (AB3G31_17370).
3) (S)-4-Amino-5-oxopentanoate => 5-Aminolevulinate. 5-Aminolevulinate <=> (S)-4-Amino-5-oxopentanoate (R02272, EC 5.4.3.8). Catalysed by glutamate-1-semialdehyde 2,1-aminomutase: AB3G31_13530, hemL (AB3G31_18320).
4) 5-Aminolevulinate => Porphobilinogen. 2 5-Aminolevulinate <=> Porphobilinogen + 2 H2O (R00036, EC 4.2.1.24). Catalysed by porphobilinogen synthase: hemB (AB3G31_01145).
5) Porphobilinogen => Hydroxymethylbilane. 4 Porphobilinogen + H2O <=> Hydroxymethylbilane + 4 Ammonia (R00084, EC 2.5.1.61). Catalysed by hydroxymethylbilane synthase: hemC (AB3G31_04380).
6) Hydroxymethylbilane => Uroporphyrinogen III. Hydroxymethylbilane <=> Uroporphyrinogen III + H2O (R03165, EC 4.2.1.75). Catalysed by uroporphyrinogen-III synthase: AB3G31_04375.
7) Uroporphyrinogen III => Coproporphyrinogen III. Uroporphyrinogen III <=> Coproporphyrinogen III + 4 CO2 (R03197, EC 4.1.1.37). Catalysed by uroporphyrinogen decarboxylase: hemE (AB3G31_02940).
8) Coproporphyrinogen III => Protoporphyrinogen IX. Coproporphyrinogen III + Oxygen <=> Protoporphyrinogen IX + 2 CO2 + 2 H2O (R03220, EC 1.3.3.3). Catalysed by coproporphyrinogen III oxidase: hemF (AB3G31_10855). Alternatively: Coproporphyrinogen III + 2 S-Adenosyl-L-methionine <=> Protoporphyrinogen IX + 2 CO2 + 2 L-Methionine + 2 5'-Deoxyadenosine (R06895, EC 1.3.98.3). Catalysed by oxygen-independent coproporphyrinogen III oxidase: hemN (AB3G31_02185).
9) Protoporphyrinogen IX => Protoporphyrin. Protoporphyrinogen IX + 3 Acceptor <=> Protoporphyrin + 3 Reduced acceptor (R12605, EC 1.3.99.-). Catalysed by protoporphyrinogen IX oxidase: AB3G31_01150.
10) Protoporphyrin => Heme. Protoporphyrin + Fe2+ <=> Heme + 2 H+ (R00310, EC 4.98.1.1). Catalysed by protoporphyrin/coproporphyrin ferrochelatase: hemH (AB3G31_07210).

[Cobalamin biosynthesis, cobyrinate a,c-diamide => cobalamin (module M00122, complete in this genome)]
1) Cob(II)yrinate a,c diamide => Adenosyl cobyrinate a,c diamide. 2 ATP + 2 Cob(II)yrinate a,c diamide + [Reduced NADPH---hemoprotein reductase] <=> 2 Triphosphate + 2 Adenosyl cobyrinate a,c diamide + [Oxidized NADPH---hemoprotein reductase] (R12184, EC 2.5.1.17). Catalysed by cob(I)alamin adenosyltransferase: AB3G31_00640; cob(I)alamin adenosyltransferase: cobO (AB3G31_14200).
2) Adenosyl cobyrinate a,c diamide => Adenosyl cobyrinate hexaamide. Adenosyl cobyrinate a,c diamide + 4 L-Glutamine + 4 ATP + 4 H2O <=> Adenosyl cobyrinate hexaamide + 4 L-Glutamate + 4 Orthophosphate + 4 ADP (R05225, EC 6.3.5.10). Catalysed by adenosylcobyric acid synthase: AB3G31_13990.
3) Adenosyl cobyrinate hexaamide => Adenosyl cobinamide. ATP + Adenosyl cobyrinate hexaamide + (R)-1-Aminopropan-2-ol <=> ADP + Orthophosphate + Adenosyl cobinamide (R07302, EC 6.3.1.10). Catalysed by adenosylcobinamide-phosphate synthase: AB3G31_07515, cbiB (AB3G31_14185).
4) Adenosyl cobinamide => Adenosyl cobinamide phosphate. Adenosyl cobinamide + ATP <=> Adenosyl cobinamide phosphate + ADP (R05221, EC 2.7.1.156). Catalysed by adenosylcobinamide kinase / adenosylcobinamide-phosphate guanylyltransferase: AB3G31_14220. Alternatively: Adenosyl cobinamide + GTP <=> Adenosyl cobinamide phosphate + GDP (R06558, EC 2.7.1.156). Catalysed by adenosylcobinamide kinase / adenosylcobinamide-phosphate guanylyltransferase: AB3G31_14220.
  Alternative to steps 3-4: Adenosyl cobyrinate hexaamide => Adenosyl cobinamide phosphate. Adenosyl cobyrinate hexaamide + D-1-Aminopropan-2-ol O-phosphate + ATP <=> Adenosyl cobinamide phosphate + ADP + Orthophosphate (R06529, EC 6.3.1.10). Catalysed by adenosylcobinamide-phosphate synthase: AB3G31_07515, cbiB.
5) Adenosyl cobinamide phosphate => Adenosine-GDP-cobinamide. Adenosyl cobinamide phosphate + GTP <=> Adenosine-GDP-cobinamide + Diphosphate (R05222, EC 2.7.7.62). Catalysed by adenosylcobinamide kinase / adenosylcobinamide-phosphate guanylyltransferase: AB3G31_14220.
6) New starting compound: Dimethylbenzimidazole => N1-(5-Phospho-alpha-D-ribosyl)-5,6-dimethylbenzimidazole. Nicotinate D-ribonucleotide + Dimethylbenzimidazole <=> Nicotinate + N1-(5-Phospho-alpha-D-ribosyl)-5,6-dimethylbenzimidazole + H+ (R04148, EC 2.4.2.21). Catalysed by nicotinate-nucleotide--dimethylbenzimidazole phosphoribosyltransferase: cobT (AB3G31_13955).
7) N1-(5-Phospho-alpha-D-ribosyl)-5,6-dimethylbenzimidazole => alpha-Ribazole. N1-(5-Phospho-alpha-D-ribosyl)-5,6-dimethylbenzimidazole + H2O <=> alpha-Ribazole + Orthophosphate (R04594, EC 3.1.3.73). Catalysed by alpha-ribazole phosphatase: AB3G31_17695.
8) Adenosine-GDP-cobinamide + alpha-Ribazole => Cobamide coenzyme. Cobamide coenzyme + GMP <=> Adenosine-GDP-cobinamide + alpha-Ribazole (R05223, EC 2.7.8.26). Catalysed by adenosylcobinamide-GDP ribazoletransferase: AB3G31_17690.

[Cobalamin biosynthesis, anaerobic, uroporphyrinogen III => sirohydrochlorin => cobyrinate a,c-diamide (module M00924, partly present)]
1) Uroporphyrinogen III => Precorrin 2. 2 S-Adenosyl-L-methionine + Uroporphyrinogen III <=> 2 S-Adenosyl-L-homocysteine + Precorrin 2 (R03194, EC 2.1.1.107). Catalysed by uroporphyrin-III C-methyltransferase: cobA (AB3G31_14545); uroporphyrin-III C-methyltransferase: AB3G31_04370.
2) Precorrin 2 => Sirohydrochlorin. Reaction R03947. No gene is listed for this step.
3) Sirohydrochlorin => Cobalt-sirohydrochlorin. Sirohydrochlorin + Cobalt ion <=> Cobalt-sirohydrochlorin + 2 H+ (R05807, EC 4.99.1.3). Catalysed by sirohydrochlorin cobaltochelatase: AB3G31_10360, AB3G31_17875.
4) Cobalt-sirohydrochlorin => Cobalt-factor III. Cobalt-sirohydrochlorin + S-Adenosyl-L-methionine <=> Cobalt-factor III + S-Adenosyl-L-homocysteine (R05808, EC 2.1.1.151). Catalysed by precorrin-2/cobalt-factor-2 C20-methyltransferase: cobI (AB3G31_17855).
5) Cobalt-factor III => Cobalt-precorrin 4. S-Adenosyl-L-methionine + Cobalt-factor III + Reduced acceptor <=> S-Adenosyl-L-homocysteine + Cobalt-precorrin 4 + Acceptor (R11580, EC 2.1.1.272). Catalysed by precorrin-3B C17-methyltransferase / cobalt-factor III methyltransferase: cobJ (AB3G31_17830).
6) Cobalt-precorrin 4 => Cobalt-precorrin 5A. Cobalt-precorrin 4 + S-Adenosyl-L-methionine <=> Cobalt-precorrin 5A + S-Adenosyl-L-homocysteine (R05810, EC 2.1.1.271). Catalysed by precorrin-4/cobalt-precorrin-4 C11-methyltransferase: cobM (AB3G31_17880).
7) Cobalt-precorrin 5A => Cobalt-precorrin 5B. Cobalt-precorrin 5A + H2O <=> Cobalt-precorrin 5B + Acetaldehyde (R07772, EC 3.7.1.12). Catalysed by cobalt-precorrin 5A hydrolase: AB3G31_17850.
8) Cobalt-precorrin 5B => Cobalt-precorrin 6. Cobalt-precorrin 5B + S-Adenosyl-L-methionine <=> Cobalt-precorrin 6 + S-Adenosyl-L-homocysteine (R07773, EC 2.1.1.195). Catalysed by cobalt-precorrin-5B (C1)-methyltransferase: AB3G31_17865.
9) Cobalt-precorrin 6 => Cobalt-dihydro-precorrin 6. Reaction R05812. No gene is listed for this step.
10) Cobalt-dihydro-precorrin 6 => Cobalt-precorrin 7. Cobalt-dihydro-precorrin 6 + S-Adenosyl-L-methionine <=> Cobalt-precorrin 7 + S-Adenosyl-L-homocysteine + CO2 (R07774, EC 2.1.1.196). Catalysed by precorrin-6B C5,15-methyltransferase / cobalt-precorrin-6B C5,C15-methyltransferase: cbiE (AB3G31_17860).
11) Cobalt-precorrin 7 => Cobalt-precorrin 8. Cobalt-precorrin 7 + S-Adenosyl-L-methionine <=> Cobalt-precorrin 8 + S-Adenosyl-L-homocysteine (R07775, EC 2.1.1.289). Catalysed by precorrin-6B C5,15-methyltransferase / cobalt-precorrin-6B C5,C15-methyltransferase: cbiE.
12) Cobalt-precorrin 8 <=> Cobyrinate (R05814, EC 5.4.99.60). Catalysed by precorrin-8X/cobalt-precorrin-8 methylmutase: AB3G31_17870.
13) Cobyrinate => Cob(II)yrinate a,c diamide. Cobyrinate + 2 L-Glutamine + 2 ATP + 2 H2O <=> Cob(II)yrinate a,c diamide + 2 L-Glutamate + 2 ADP + 2 Orthophosphate (R05815, EC 6.3.5.11). Catalysed by cobyrinic acid a,c-diamide synthase: AB3G31_17885.

[Cobalamin biosynthesis, aerobic, uroporphyrinogen III => precorrin 2 => cobyrinate a,c-diamide (module M00925, partly present)]
1) Uroporphyrinogen III => Precorrin 2. Reaction R03194 (cobA, AB3G31_04370), as in step 1 of module M00924.
2) Precorrin 2 => Precorrin 3A. S-Adenosyl-L-methionine + Precorrin 2 <=> S-Adenosyl-L-homocysteine + Precorrin 3A + H+ (R03948, EC 2.1.1.130). Catalysed by precorrin-2/cobalt-factor-2 C20-methyltransferase: cobI.
3) Precorrin 3A => Precorrin 3B. Reaction R05217. No gene is listed for this step.
4) Precorrin 3B => Precorrin 4. S-Adenosyl-L-methionine + Precorrin 3B <=> S-Adenosyl-L-homocysteine + Precorrin 4 (R05180, EC 2.1.1.131). Catalysed by precorrin-3B C17-methyltransferase / cobalt-factor III methyltransferase: cobJ.
5) Precorrin 4 => Precorrin 5. S-Adenosyl-L-methionine + Precorrin 4 <=> S-Adenosyl-L-homocysteine + Precorrin 5 (R05181, EC 2.1.1.133). Catalysed by precorrin-4/cobalt-precorrin-4 C11-methyltransferase: cobM.
6) Precorrin 5 => Precorrin 6X. Reaction R05219. No gene is listed for this step.
7) Precorrin 6X => Precorrin 6Y. Reaction R05150. No gene is listed for this step.
8) Precorrin 6Y => Precorrin 8X. 2 S-Adenosyl-L-methionine + Precorrin 6Y <=> 2 S-Adenosyl-L-homocysteine + Precorrin 8X + CO2 (R05149, EC 2.1.1.132). Catalysed by precorrin-6B C5,15-methyltransferase / cobalt-precorrin-6B C5,C15-methyltransferase: cbiE.
9) Precorrin 8X <=> Hydrogenobyrinate (R05177, EC 5.4.99.61). Catalysed by precorrin-8X/cobalt-precorrin-8 methylmutase: AB3G31_17870.
10) Hydrogenobyrinate => Hydrogenobyrinate a,c diamide. Hydrogenobyrinate + 2 L-Glutamine + 2 ATP + 2 H2O <=> Hydrogenobyrinate a,c diamide + 2 Orthophosphate + 2 L-Glutamate + 2 ADP (R05224, EC 6.3.5.9). Catalysed by cobyrinic acid a,c-diamide synthase: AB3G31_17885.
11) Hydrogenobyrinate a,c diamide => Cob(II)yrinate a,c diamide. Reaction R05227. No gene is listed for this step.

[Further reactions]
  Coproporphyrin III => Fe-coproporphyrin III. Fe-coproporphyrin III + 2 H+ <=> Coproporphyrin III + Fe2+ (R11329, EC 4.99.1.9). Catalysed by protoporphyrin/coproporphyrin ferrochelatase: hemH.
  Cob(I)yrinate a,c diamide => Adenosyl cobyrinate a,c diamide. Cob(I)yrinate a,c diamide + ATP <=> Adenosyl cobyrinate a,c diamide + Triphosphate (R05220, EC 2.5.1.17). Catalysed by cob(I)alamin adenosyltransferase: AB3G31_00640; cob(I)alamin adenosyltransferase: cobO.
  Uroporphyrinogen I => Coproporphyrinogen I. Uroporphyrinogen I <=> Coproporphyrinogen I + 4 CO2 (R04972, EC 4.1.1.37). Catalysed by uroporphyrinogen decarboxylase: hemE.
  Fe2+ => Fe3+. Oxygen + 4 Fe2+ + 4 H+ <=> 4 Fe3+ + 2 H2O (R00078, EC 1.16.3.1). Catalysed by bacterioferritin: bfr (AB3G31_15330), AB3G31_16340.
  Heme => Heme O. Heme + H2O + trans,trans-Farnesyl diphosphate <=> Heme O + Diphosphate (R07411, EC 2.5.1.141). Catalysed by heme o synthase: cyoE (AB3G31_17960).
  Heme O => Heme A. Heme O + H2O + 2 Acceptor <=> Heme A + 2 Reduced acceptor (R07412, EC 1.17.99.9). Catalysed by heme a synthase: AB3G31_17965.
  Cob(I)alamin => Cobamide coenzyme. ATP + Cob(I)alamin <=> Triphosphate + Cobamide coenzyme (R01492, EC 2.5.1.17). Catalysed by cob(I)alamin adenosyltransferase: AB3G31_00640; cob(I)alamin adenosyltransferase: cobO.
  Cobinamide => Adenosyl cobinamide. ATP + Cobinamide <=> Triphosphate + Adenosyl cobinamide (R07268, EC 2.5.1.17). Catalysed by cob(I)alamin adenosyltransferase: AB3G31_00640; cob(I)alamin adenosyltransferase: cobO.

[Modules complete in this genome]
  Heme biosynthesis, plants and bacteria, glutamate => heme (M00121)
  Cobalamin biosynthesis, cobyrinate a,c-diamide => cobalamin (M00122)
